# Lipid metabolism > lipid trafficking > endoplasmic reticulum-plasma membrane lipid transfer

Organism: Sorghum bicolor
Source: MapMan bin assignment (PLAZA 5.0)

Lipid metabolism > lipid trafficking > endoplasmic reticulum-plasma membrane lipid transfer > lipid transfer protein (ORP3a) (1):
- LOC8081508 (oxysterol-binding protein-related protein 3A)

Lipid metabolism > lipid trafficking > endoplasmic reticulum-plasma membrane lipid transfer > endoplasmic reticulum-plasma membrane tethering protein (SYTa/b/c) (3):
- LOC8077742 (synaptotagmin-3)
- LOC8086287 (synaptotagmin-1)
- LOC8063320 (synaptotagmin-1)

Identifier: 5.8.1
Parent bin: Lipid metabolism > lipid trafficking
Child terms with annotated genes: Lipid metabolism > lipid trafficking > endoplasmic reticulum-plasma membrane lipid transfer > lipid transfer protein (ORP3a) (1); Lipid metabolism > lipid trafficking > endoplasmic reticulum-plasma membrane lipid transfer > endoplasmic reticulum-plasma membrane tethering protein (SYTa/b/c) (3)
